AGORA2 Acaricomes phytoseiuli DSM 14247: genome-scale metabolic model of Acaricomes phytoseiuli DSM 14247 (version 2.01)
AGORA2 reconstructs the metabolism of human-associated microbes: drafts from KBase/ModelSEED refined with the DEMETER pipeline (Heinken et al. 2023, PMID 36658342).

The model has 1064 reactions, 952 metabolites and 589 genes. Metabolites by compartment: cytosol 841, extracellular space 111.

Subsystems (reactions, genes):
- Fatty acid synthesis: 144, 17
- Transport, extracellular: 119, 57
- Exchange/demand reaction: 119, 99
- Glycerophospholipid metabolism: 84, 13
- Nucleotide interconversion: 46, 23
- Cell wall biosynthesis: 35, 14
- Valine, leucine, and isoleucine metabolism: 32, 33
- Glycolysis/gluconeogenesis: 24, 24
- Citric acid cycle: 22, 12
- Folate metabolism: 22, 17
- Glycine, serine, alanine, and threonine metabolism: 19, 21
- Arginine and proline metabolism: 18, 16
- Peptide metabolism: 18, 5
- Ubiquinone and other terpenoid-quinone biosynthesis: 18, 5
- Terpenoid backbone biosynthesis: 18, 9
- Histidine metabolism: 17, 19
- Pentose phosphate pathway: 17, 15
- Methionine and cysteine metabolism: 14, 11
- Purine synthesis: 11, 12
- Aminosugar metabolism: 11, 11
- Vitamin B2 metabolism: 11, 9
- Reactions with no subsystem: 11, 16
- Phenylalanine metabolism: 11, 11
- Fructose and mannose metabolism: 11, 8
- Purine catabolism: 10, 7
- Pyruvate metabolism: 10, 10
- Tryptophan metabolism: 10, 13
- CoA synthesis: 10, 8
- Heme synthesis: 10, 9
- NAD metabolism: 10, 7
- Vitamin B12 metabolism: 9, 0
- Pyrimidine synthesis: 9, 13
- Pyrimidine catabolism: 9, 4
- Propanoate metabolism: 8, 8
- Glutamate metabolism: 8, 9
- Fatty acid oxidation: 8, 7
- Alanine and aspartate metabolism: 8, 9
- Starch and sucrose metabolism: 8, 5
- Thiamine metabolism: 8, 8
- Urea cycle: 6, 5
- Tyrosine metabolism: 5, 7
- Lysine metabolism: 5, 4
- Galactose metabolism: 5, 5
- Unassigned: 5, 3
- Vitamin B6 metabolism: 4, 5
- Glutathione metabolism: 4, 6
- Beta-alanine metabolism: 4, 4
- Nucleotide salvage pathway: 4, 4
- Plant polysaccharide degradation: 4, 1
- Butanoate metabolism: 3, 3
- Drug metabolism: 3, 4
- Cholesterol metabolism: 3, 3
- ROS detoxification: 3, 5
- Aminobenzoate degradation: 2, 2
- Pentose and glucuronate interconversions: 2, 2
- Glyoxylate and dicarboxylate metabolism: 2, 4
- tRNA Charging: 2, 2
- Inositol phosphate metabolism: 2, 2
- Carbon fixation pathways in prokaryotes: 1, 5
- Biotin metabolism: 1, 1
- Tetrahydrobiopterin metabolism: 1, 1
- Miscellaneous: 1, 1
- Oxidative phosphorylation: 1, 1
- Lipoate metabolism: 1, 2
- Others: 1, 1
- Sulfur metabolism: 1, 2
- Bile acid synthesis: 1, 0